MapMan bin: Cell division > cell cycle organisation > sister chromatid separation > spindle assembly checkpoint machinery > checkpoint protein (BUB3)
Species: Beta vulgaris subsp. vulgaris
Database: MapMan bin assignment (MapMan store resource 534)
Identifier: 13.2.5.5.2
Parent bin: Cell division > cell cycle organisation > sister chromatid separation > spindle assembly checkpoint machinery

Genes assigned to this bin (1):
- bv8_189660_pqak
